Organism: Variovorax paradoxus. Proteins placed by automatic annotation (unreviewed entries).

Sub-pathway: glutathione from L-cysteine and L-glutamate
Step 1 of 2: glutamate--cysteine ligase (EC 6.3.2.2). Genes: gshA (VPARA_33810, A0A0H2M3N9)
  L-cysteine + L-glutamate + ATP = gamma-L-glutamyl-L-cysteine + ADP + phosphate + H(+) [RHEA:13285]
Step 2 of 2: glutathione synthase (EC 6.3.2.3). Genes: gshB (VPARA_18480, A0A0H2M424)
  gamma-L-glutamyl-L-cysteine + glycine + ATP = glutathione + ADP + phosphate + H(+) [RHEA:13557]

Pathway: glutathione biosynthesis (sulfur metabolism) in Variovorax paradoxus.
